Mureine biosynthesis in Imtechella halotolerans JCM 17677

Genome GCF_028743515.2 (Bacteroidota); 11 of 11 orthologous groups present.

- MurA, UDP-N-acetylglucosamine enolpyruvyl transferase (COG0766; EC 2.5.1.7): PT603_RS06565 (WP_008240718.1, 436 aa)
  phosphoenolpyruvate + UDP-N-acetyl-alpha-D-glucosamine = UDP-N-acetyl-3-O-(1-carboxyvinyl)-alpha-D-glucosamine + phosphate
- MurB, UDP-N-acetylmuramate dehydrogenase (COG0812; 1.3.1.98): PT603_RS00550 (WP_008238333.1, 336 aa)
  UDP-N-acetyl-alpha-D-muramate + NADP(+) = UDP-N-acetyl-3-O-(1-carboxyvinyl)-alpha-D-glucosamine + NADPH + H(+)
- MurC, UDP-N-acetylmuramate-alanine ligase (COG0773; EC 6.3.2.8): PT603_RS08930 (WP_008239602.1, 450 aa), PT603_RS09145 (WP_008237220.1, 451 aa)
  UDP-N-acetyl-alpha-D-muramate + L-alanine + ATP = UDP-N-acetyl-alpha-D-muramoyl-L-alanine + ADP + phosphate + H(+)
- MurD, UDP-N-acetylmuramoylalanine-D-glutamate ligase (COG0771; EC 6.3.2.9): PT603_RS09160 (WP_008237217.1, 444 aa)
  UDP-N-acetyl-alpha-D-muramoyl-L-alanine + D-glutamate + ATP = UDP-N-acetyl-alpha-D-muramoyl-L-alanyl-D-glutamate + ADP + phosphate + H(+)
- MurE, UDP-N-acetylmuramyl tripeptide synthase (COG0769; EC 6.3.2.13): PT603_RS09170 (WP_155805497.1, 487 aa)
  UDP-N-acetyl-alpha-D-muramoyl-L-alanyl-D-glutamate + meso-2,6-diaminopimelate + ATP = UDP-N-acetyl-alpha-D-muramoyl-L-alanyl-gamma-D-glutamyl-meso-2,6-diaminopimelate + ADP + phosphate + H(+)
- MurF, UDP-N-acetylmuramyl pentapeptide synthase (COG0770; EC 6.3.2.10): PT603_RS09075 (WP_008239656.1, 423 aa)
  UDP-N-acetyl-alpha-D-muramoyl-L-alanyl-gamma-D-glutamyl-L-lysine + D-alanyl-D-alanine + ATP = UDP-N-acetyl-alpha-D-muramoyl-L-alanyl-gamma-D-glutamyl-L-lysyl-D-alanyl-D-alanine + ADP + phosphate + H(+)
- Rfe, UDP-N-acetylmuramyl pentapeptide phosphotransferase/UDP-N-acetylglucosamine-1-phosphate transferase (COG0472; EC 2.7.8.13): PT603_RS03315 (WP_008241482.1, 323 aa), PT603_RS09165 (WP_008237216.1, 412 aa)
  UDP-N-acetyl-alpha-D-muramoyl-L-alanyl-gamma-D-glutamyl-L-lysyl-D-alanyl-D-alanine + di-trans,octa-cis-undecaprenyl phosphate = Mur2Ac(oyl-L-Ala-gamma-D-Glu-L-Lys-D-Ala-D-Ala)-di-trans,octa-cis-undecaprenyl diphosphate + UMP
- MurG, UDP-N-acetylglucosamine:LPS N-acetylglucosamine transferase (COG0707; EC 2.4.1.227): PT603_RS09150 (WP_008237219.1, 367 aa)
  Mur2Ac(oyl-L-Ala-gamma-D-Glu-L-Lys-D-Ala-D-Ala)-di-trans,octa-cis-undecaprenyl diphosphate + UDP-N-acetyl-alpha-D-glucosamine = beta-D-GlcNAc-(1->4)-Mur2Ac(oyl-L-Ala-gamma-D-Glu-L-Lys-D-Ala-D-Ala)-di-trans,octa-cis-undecaprenyl diphosphate + UDP + H(+)
- MurI, Glutamate racemase (COG0796; EC 5.1.1.3): PT603_RS13090 (WP_008237672.1, 263 aa)
  L-glutamate = D-glutamate
- DdlA, D-alanine-D-alanine ligase (COG1181; EC 6.3.2.4): PT603_RS00645 (WP_008238299.1, 325 aa)
  2 D-alanine + ATP = D-alanyl-D-alanine + ADP + phosphate + H(+)
- Alr, Alanine racemase (COG0787; EC 5.1.1.1): PT603_RS11015 (WP_008236521.1, 369 aa)
  L-alanine = D-alanine
